Riboflavin biosynthesis in Brachyspira intermedia PWS/A

Class: Cofactor biosynthesis. Proteins placed by automatic annotation (unreviewed entries).

Sub-pathway: 2-hydroxy-3-oxobutyl phosphate from D-ribulose 5-phosphate
Step 1 of 1: 3,4-dihydroxy-2-butanone-4-phosphate synthase (EC 4.1.99.12); GTP cyclohydrolase II (EC 3.5.4.25). Genes: ribAB (Bint_2684, G0EQ22)
  D-ribulose 5-phosphate = (2S)-2-hydroxy-3-oxobutyl phosphate + formate + H(+) [RHEA:18457]
  GTP + 4 H2O = 2,5-diamino-6-hydroxy-4-(5-phosphoribosylamino)-pyrimidine + formate + 2 phosphate + 3 H(+) [RHEA:23704]

Sub-pathway: 5-amino-6-(D-ribitylamino)uracil from GTP
Step 2 of 4: diaminohydroxyphosphoribosylaminopyrimidine deaminase (EC 3.5.4.26); 5-amino-6-(5-phosphoribosylamino)uracil reductase (EC 1.1.1.193). Genes: ribD (Bint_2682, G0EQ20)
  2,5-diamino-6-hydroxy-4-(5-phosphoribosylamino)-pyrimidine + H2O + H(+) = 5-amino-6-(5-phospho-D-ribosylamino)uracil + NH4(+) [RHEA:21868]
  5-amino-6-(5-phospho-D-ribitylamino)uracil + NADP(+) = 5-amino-6-(5-phospho-D-ribosylamino)uracil + NADPH + H(+) [RHEA:17845]

Sub-pathway: riboflavin from 2-hydroxy-3-oxobutyl phosphate and 5-amino-6-(D-ribitylamino)uracil
Step 1 of 2: 6,7-dimethyl-8-ribityllumazine synthase (EC 2.5.1.78). Genes: ribH (Bint_2687, G0EQ23)
  (2S)-2-hydroxy-3-oxobutyl phosphate + 5-amino-6-(D-ribitylamino)uracil = 6,7-dimethyl-8-(1-D-ribityl)lumazine + phosphate + 2 H2O + H(+) [RHEA:26152]
